# Reck
Organism: Mus musculus (translated from human by orthology)
Evidence: text mining, prediction, high-throughput screens or automatic expansion of pathway diagrams; not curated as such by hand
Identifier: Q9Z0J1
Protein name: Reversion-inducing cysteine-rich protein with Kazal motifs

Text-mined or predicted regulation:
1. Dnmt1 (DNA (cytosine-5)-methyltransferase 1) induces transcription of Reck [ExTRI; PMID 17443689]
2. Dnmt3b (DNA (cytosine-5)-methyltransferase 3B) induces transcription of Reck [ExTRI; PMID 16951151]
3. Myod1 (Myoblast determination protein 1) represses transcription of Reck [GEREDB; PMID 16007210]
4. Nr1h4 (Bile acid receptor) induces transcription of Reck [ExTRI; PMID 24291500]
5. Pax3 induces transcription of Reck [ExTRI; PMID 16377629]
6. Transcription factors without a cited paper, each regulates transcription of Reck: Cebpa, Ctcf, Egr1, Foxa1, Gata2, Hnf4a, Stat1, Tp53 [PAZAR, DoRothEA confidence D]; E2f1 [RegNetwork, TRED, DoRothEA confidence D]; Ets1 [ARACNe-GTEx, PAZAR, DoRothEA confidence D]; Gata3 [JASPAR, PAZAR, DoRothEA confidence C]